A KEGG organism pathway
Organism: Enterococcus gilvus (Prokaryotes > Bacteria > Bacilli > Enterococcus)
Derived from the reference map by orthology, which does not show that the pathway is active here.

## Reaction sequence 1 (genes listed for only part of it)
Step 1: Phosphoenolpyruvate + D-Erythrose 4-phosphate => 2-Dehydro-3-deoxy-D-arabino-heptonate 7-phosphate. Phosphoenolpyruvate + D-Erythrose 4-phosphate + H2O <=> 2-Dehydro-3-deoxy-D-arabino-heptonate 7-phosphate + Orthophosphate (R01826, EC 2.5.1.54). Catalysed by 3-deoxy-7-phosphoheptulonate synthase: aroF (EGCR1_05505).
Step 2: 2-Dehydro-3-deoxy-D-arabino-heptonate 7-phosphate => 3-Dehydroquinate. 2-Dehydro-3-deoxy-D-arabino-heptonate 7-phosphate <=> 3-Dehydroquinate + Orthophosphate (R03083, EC 4.2.3.4). Catalysed by 3-dehydroquinate synthase: aroB (EGCR1_05510), EGCR1_03770.
Step 3: 3-Dehydroquinate <=> 3-Dehydroshikimate. 3-Dehydroquinate <=> 3-Dehydroshikimate + H2O (R03084, EC 4.2.1.10). Catalysed by 3-dehydroquinate dehydratase I: EGCR1_12430, aroD (EGCR1_06645).
Step 4: 3-Dehydroshikimate <=> Shikimate. Reaction R02413. No gene is listed for this step.
Step 5: Shikimate => Shikimate 3-phosphate. ATP + Shikimate <=> ADP + Shikimate 3-phosphate (R02412, EC 2.7.1.71). Catalysed by shikimate kinase: EGCR1_05530.
Step 6: Shikimate 3-phosphate <=> 5-O-(1-Carboxyvinyl)-3-phosphoshikimate. Phosphoenolpyruvate + Shikimate 3-phosphate <=> Orthophosphate + 5-O-(1-Carboxyvinyl)-3-phosphoshikimate (R03460, EC 2.5.1.19). Catalysed by 3-phosphoshikimate 1-carboxyvinyltransferase: aroA (EGCR1_05525).
Step 7: 5-O-(1-Carboxyvinyl)-3-phosphoshikimate => Chorismate. 5-O-(1-Carboxyvinyl)-3-phosphoshikimate <=> Chorismate + Orthophosphate (R01714, EC 4.2.3.5). Catalysed by chorismate synthase: EGCR1_05515.

## Reaction sequence 2
Step 1: Chorismate => Anthranilate. Chorismate + Ammonia <=> Anthranilate + Pyruvate + H2O (R00985, EC 4.1.3.27). Catalysed by anthranilate synthase component II: EGCR1_14620. Alternatively: Chorismate + L-Glutamine <=> Anthranilate + Pyruvate + L-Glutamate (R00986, EC 4.1.3.27). Catalysed by anthranilate synthase component II: EGCR1_14620.
Step 2: Anthranilate <=> N-(5-Phospho-D-ribosyl)anthranilate. N-(5-Phospho-D-ribosyl)anthranilate + Diphosphate <=> Anthranilate + 5-Phospho-alpha-D-ribose 1-diphosphate (R01073, EC 2.4.2.18). Catalysed by anthranilate phosphoribosyltransferase: trpD (EGCR1_14625).
Step 3: N-(5-Phospho-D-ribosyl)anthranilate <=> 1-(2-Carboxyphenylamino)-1-deoxy-D-ribulose 5-phosphate (R03509, EC 5.3.1.24). Catalysed by phosphoribosylanthranilate isomerase: EGCR1_14635.
Step 4: 1-(2-Carboxyphenylamino)-1-deoxy-D-ribulose 5-phosphate <=> Indoleglycerol phosphate. 1-(2-Carboxyphenylamino)-1-deoxy-D-ribulose 5-phosphate <=> Indoleglycerol phosphate + CO2 + H2O (R03508, EC 4.1.1.48). Catalysed by indole-3-glycerol phosphate synthase: EGCR1_14630.
Step 5: Indoleglycerol phosphate <=> L-Tryptophan. L-Serine + Indoleglycerol phosphate <=> L-Tryptophan + D-Glyceraldehyde 3-phosphate + H2O (R02722, EC 4.2.1.20). Catalysed by tryptophan synthase alpha chain: EGCR1_14645; tryptophan synthase beta chain: trpB (EGCR1_14640).

## Further reactions
- Prephenate => Phenylpyruvate. Prephenate <=> Phenylpyruvate + H2O + CO2 (R01373, EC 4.2.1.51). Catalysed by prephenate dehydratase: EGCR1_05535.
- Phenylpyruvate <=> L-Phenylalanine. L-Phenylalanine + 2-Oxoglutarate <=> Phenylpyruvate + L-Glutamate (R00694, EC 2.6.1.9). Catalysed by histidinol-phosphate aminotransferase: EGCR1_01975.
- Prephenate <=> 3-(4-Hydroxyphenyl)pyruvate. Prephenate + NAD+ <=> 3-(4-Hydroxyphenyl)pyruvate + CO2 + NADH + H+ (R01728, EC 1.3.1.12). Catalysed by prephenate dehydrogenase: EGCR1_05520.
- 3-(4-Hydroxyphenyl)pyruvate <=> L-Tyrosine. L-Tyrosine + 2-Oxoglutarate <=> 3-(4-Hydroxyphenyl)pyruvate + L-Glutamate (R00734, EC 2.6.1.9). Catalysed by histidinol-phosphate aminotransferase: EGCR1_01975.
- L-Arogenate => L-Phenylalanine. L-Arogenate <=> L-Phenylalanine + H2O + CO2 (R00691, EC 4.2.1.51). Catalysed by prephenate dehydratase: EGCR1_05535.
- Indoleglycerol phosphate <=> Indole. Indoleglycerol phosphate <=> Indole + D-Glyceraldehyde 3-phosphate (R02340, EC 4.2.1.20). Catalysed by tryptophan synthase alpha chain: EGCR1_14645; tryptophan synthase beta chain: trpB.
- Indole => L-Tryptophan. L-Serine + Indole <=> L-Tryptophan + H2O (R00674, EC 4.2.1.20). Catalysed by tryptophan synthase alpha chain: EGCR1_14645; tryptophan synthase beta chain: trpB.

The pathway described above: Phenylalanine, tyrosine and tryptophan biosynthesis - Enterococcus gilvus
KEGG pathway egv00400
Class: Metabolism > Amino acid metabolism
